L-arginine biosynthesis in Rhizoctonia solani AG-1 IB

Class: Amino-acid biosynthesis. Proteins placed by automatic annotation (unreviewed entries).

Sub-pathway: N(2)-acetyl-L-ornithine from L-glutamate
Step 1 of 4: amino-acid N-acetyltransferase (EC 2.3.1.1). Genes: ARG2 (RSOLAG1IB_08850, A0A0B7FLI0)
  L-glutamate + acetyl-CoA = N-acetyl-L-glutamate + CoA + H(+) [RHEA:24292]
Step 1 of 4: amino-acid N-acetyltransferase (EC 2.3.1.1); glutamate N-acetyltransferase (EC 2.3.1.35). Genes: RSOLAG1IB_07655 (A0A0B7FH32)
  L-glutamate + acetyl-CoA = N-acetyl-L-glutamate + CoA + H(+) [RHEA:24292]
  N(2)-acetyl-L-ornithine + L-glutamate = N-acetyl-L-glutamate + L-ornithine [RHEA:15349]
Step 2 of 4: acetylglutamate kinase (EC 2.7.2.8). Genes: RSOLAG1IB_11268 (A0A0B7F512)
  N-acetyl-L-glutamate + ATP = N-acetyl-L-glutamyl 5-phosphate + ADP [RHEA:14629]

Not placed at a step:
Other members. Genes: ARG1 (RSOLAG1IB_04503, M5BW88)
